A KEGG organism pathway
Organism: Pseudohalocynthiibacter aestuariivivens (Prokaryotes > Bacteria > Alphaproteobacteria > Pseudohalocynthiibacter)
Derived from the reference map by orthology, which does not show that the pathway is active here.

## Reactions
* L-Methionine => S-Adenosyl-L-methionine. Orthophosphate + Diphosphate + S-Adenosyl-L-methionine <=> ATP + L-Methionine + H2O (R00177, EC 2.5.1.6). Catalysed by S-adenosylmethionine synthetase: G5B38_04455.
* 3-Dehydroshikimate => 3,5-Dehydroshikimate. 3-Dehydroshikimate + NADP+ <=> 3,5-Dehydroshikimate + NADPH + H+ (R12885, EC 1.1.1.25). Catalysed by shikimate dehydrogenase: G5B38_11845.

The pathway described above: Biosynthesis of various plant secondary metabolites - Pseudohalocynthiibacter aestuariivivens
KEGG pathway paed00999
Class: Metabolism > Biosynthesis of other secondary metabolites
